Fatty acid beta-oxidation in Phreatobacter oligotrophus

Class: Lipid metabolism. Proteins placed by automatic annotation (unreviewed entries).

Member: 3-hydroxyacyl-CoA dehydrogenase (EC 1.1.1.35). Genes: C8P69_107213 (A0A2T4Z0I4), C8P69_102411 (A0A2T4ZGM0)
  a (3S)-3-hydroxyacyl-CoA + NAD(+) = a 3-oxoacyl-CoA + NADH + H(+) [RHEA:22432]
Other members. Genes: C8P69_102416 (A0A2T4ZGI3), C8P69_101486 (A0A2T4ZIL1)
